# RNA processing > RNA modification > adenosine deamination > TAD2-TAD3 tRNA adenosine deaminase complex > component TAD2

Organism: Schrenkiella parvula
Source: MapMan bin assignment (PLAZA 5.0)

Genes assigned to this bin (2):
- Sp1g35130
- Sp7g33250

Identifier: 16.5.1.2.1
Parent bin: RNA processing > RNA modification > adenosine deamination > TAD2-TAD3 tRNA adenosine deaminase complex
